One subsystem of EMBL GEMs Aminobacter aminovorans KCTC 2477, a genome-scale metabolic model of Aminobacter aminovorans KCTC 2477: 3 reactions and 1 gene.
The model file names no subsystems; reactions are grouped by the subsystem or pathway that their identifiers have in BiGG, VMH, KEGG or MetaCyc, so a group may be only a fragment of its pathway.

1. FMN reductase  NADPH dependent
   FMN + H+ + NADPH => NADP+ + Flavin mononucleotide reduced  (cytosol)

2. NADH dehydrogenase  Menaquinone 7  no proton
   H+ + NADH + Menaquinone 7 => NAD+ + Menaquinol 7  (cytosol)
   Genes: WP_083948264.1

3. Nitrate reductase
   2 H+ [cytosol] + Nitrate [cytosol] + Menaquinol 7 [cytosol] => H2O [cytosol] + Nitrite [cytosol] + 2 H+ [extracellular space] + Menaquinone 7 [cytosol]

Subsystem: Membrane bioenergetics